CTP biosynthesis via de novo pathway in Ecytonucleospora hepatopenaei

Class: Pyrimidine metabolism. Proteins placed by automatic annotation (unreviewed entries).

Sub-pathway: CTP from UDP
Step 2 of 2: CTP synthase (glutamine hydrolyzing) (EC 6.3.4.2). Genes: pyrG (EHP00_332, A0A1W0E736)
  UTP + L-glutamine + ATP + H2O = CTP + L-glutamate + ADP + phosphate + 2 H(+) [RHEA:26426]
